Organism: Equus caballus

Ligands in cell-cell communication lists:
- DHH: listed by ConnectomeDB2025; inferred from the human pair; PMID 33028094
- SHH: listed by ConnectomeDB2025; inferred from the human pair; PMID 25535338

Receptor: GAS1